Fructan degradation in Sorghum bicolor

Organism: Sorghum bicolor. PlantSEED functional roles with their genes and reactions; genes were assigned by protein similarity to curated Arabidopsis enzymes.

Beta-fructofuranosidase, fructan exohydrolase (EC 3.2.1.80)
  genes: Sobic.006G255400, Sobic.006G255500, Sobic.006G255600
  H2O + 1F-beta-D-Fructosylsucrose => Sucrose + beta-D-Fructose

Class: Carbohydrates

MetaCyc pathways covered: fructan degradation